UMP biosynthesis via de novo pathway in Flintibacter faecis

Class: Pyrimidine metabolism. Proteins placed by automatic annotation (unreviewed entries).

Sub-pathway: (S)-dihydroorotate from bicarbonate
Step 1 of 3: carbamoyl-phosphate synthase (glutamine-hydrolyzing) (EC 6.3.5.5); glutaminase (EC 3.5.1.2). Genes: carA (H8S55_09720, A0A8J6J5M8)
  hydrogencarbonate + L-glutamine + 2 ATP + H2O = carbamoyl phosphate + L-glutamate + 2 ADP + phosphate + 2 H(+) [RHEA:18633]
  L-glutamine + H2O = L-glutamate + NH4(+) [RHEA:15889]
Step 1 of 3: carbamoyl-phosphate synthase (glutamine-hydrolyzing) (EC 6.3.5.5); carbamoyl-phosphate synthase (ammonia) (EC 6.3.4.16). Genes: carB (H8S55_09725, A0A8J6J665)
  hydrogencarbonate + L-glutamine + 2 ATP + H2O = carbamoyl phosphate + L-glutamate + 2 ADP + phosphate + 2 H(+) [RHEA:18633]
  hydrogencarbonate + NH4(+) + 2 ATP = carbamoyl phosphate + 2 ADP + phosphate + 2 H(+) [RHEA:18029]
Step 2 of 3: aspartate carbamoyltransferase (EC 2.1.3.2). Genes: pyrB (H8S55_10325, A0A8J6J4S6)
  carbamoyl phosphate + L-aspartate = N-carbamoyl-L-aspartate + phosphate + H(+) [RHEA:20013]
Step 3 of 3: dihydroorotase (EC 3.5.2.3). Genes: pyrC (H8S55_04085, A0A8J6IVV0)
  (S)-dihydroorotate + H2O = N-carbamoyl-L-aspartate + H(+) [RHEA:24296]

Sub-pathway: orotate from (S)-dihydroorotate (NAD(+) route)
Step 1 of 1: dihydroorotate dehydrogenase (NAD(+)) (EC 1.3.1.14). Genes: pyrD (H8S55_04060, A0A8J6M1E0)
  (S)-dihydroorotate + NAD(+) = orotate + NADH + H(+) [RHEA:13513]
  (S)-dihydroorotate + A = orotate + AH2 [RHEA:18073]

Sub-pathway: UMP from orotate
Step 1 of 2: orotate phosphoribosyltransferase (EC 2.4.2.10). Genes: pyrE (H8S55_13455, A0A8J6IZ16)
  orotidine 5'-phosphate + diphosphate = orotate + 5-phospho-alpha-D-ribose 1-diphosphate [RHEA:10380]
Step 2 of 2: orotidine-5'-phosphate decarboxylase (EC 4.1.1.23). Genes: pyrF (H8S55_04080, A0A8J6M3I8)
  orotidine 5'-phosphate + H(+) = UMP + CO2 [RHEA:11596]

Not placed at a step:
Other members. Genes: pyrK (H8S55_04065, A0A8J6M9P2)
